A KEGG organism pathway
Organism: Lacticaseibacillus zeae (Prokaryotes > Bacteria > Bacilli > Lacticaseibacillus)
The steps and any description are KEGG's general ones. This genome's genes are matched to them by orthology.

[Reaction sequence 1]
1) 5-Phospho-alpha-D-ribose 1-diphosphate <=> 1-(5-Phospho-D-ribosyl)-ATP. 1-(5-Phospho-D-ribosyl)-ATP + Diphosphate <=> ATP + 5-Phospho-alpha-D-ribose 1-diphosphate (R01071, EC 2.4.2.17). Catalysed by ATP phosphoribosyltransferase: KG087_06905; ATP phosphoribosyltransferase regulatory subunit: KG087_06910.
2) 1-(5-Phospho-D-ribosyl)-ATP => Phosphoribosyl-AMP. 1-(5-Phospho-D-ribosyl)-ATP + H2O <=> Phosphoribosyl-AMP + Diphosphate (R04035, EC 3.6.1.31). Catalysed by phosphoribosyl-ATP pyrophosphohydrolase: hisE (KG087_06870).
3) Phosphoribosyl-AMP => 5-(5-Phospho-D-ribosylaminoformimino)-1-(5-phosphoribosyl)-imidazole-4-carboxamide. Phosphoribosyl-AMP + H2O <=> 5-(5-Phospho-D-ribosylaminoformimino)-1-(5-phosphoribosyl)-imidazole-4-carboxamide (R04037, EC 3.5.4.19). Catalysed by phosphoribosyl-AMP cyclohydrolase: hisI (KG087_06875).
4) 5-(5-Phospho-D-ribosylaminoformimino)-1-(5-phosphoribosyl)-imidazole-4-carboxamide <=> N-(5'-Phospho-D-1'-ribulosylformimino)-5-amino-1-(5''-phospho-D-ribosyl)-4-imidazolecarboxamide (R04640, EC 5.3.1.16). Catalysed by phosphoribosylformimino-5-aminoimidazole carboxamide ribotide isomerase: hisA (KG087_06885).
5) N-(5'-Phospho-D-1'-ribulosylformimino)-5-amino-1-(5''-phospho-D-ribosyl)-4-imidazolecarboxamide => D-erythro-1-(Imidazol-4-yl)glycerol 3-phosphate. N-(5'-Phospho-D-1'-ribulosylformimino)-5-amino-1-(5''-phospho-D-ribosyl)-4-imidazolecarboxamide + L-Glutamine <=> D-erythro-1-(Imidazol-4-yl)glycerol 3-phosphate + 1-(5'-Phosphoribosyl)-5-amino-4-imidazolecarboxamide + L-Glutamate (R04558, EC 4.3.2.10). Catalysed by imidazole glycerol-phosphate synthase subunit HisF: hisF (KG087_06880); imidazole glycerol-phosphate synthase subunit HisH: hisH (KG087_06890).
6) D-erythro-1-(Imidazol-4-yl)glycerol 3-phosphate => 3-(Imidazol-4-yl)-2-oxopropyl phosphate. D-erythro-1-(Imidazol-4-yl)glycerol 3-phosphate <=> 3-(Imidazol-4-yl)-2-oxopropyl phosphate + H2O (R03457, EC 4.2.1.19). Catalysed by imidazoleglycerol-phosphate dehydratase: hisB (KG087_06895).
7) 3-(Imidazol-4-yl)-2-oxopropyl phosphate <=> L-Histidinol phosphate. L-Histidinol phosphate + 2-Oxoglutarate <=> 3-(Imidazol-4-yl)-2-oxopropyl phosphate + L-Glutamate (R03243, EC 2.6.1.9). Catalysed by histidinol-phosphate aminotransferase: hisC (KG087_06865).
8) L-Histidinol phosphate => L-Histidinol. L-Histidinol phosphate + H2O <=> L-Histidinol + Orthophosphate (R03013, EC 3.1.3.15). Catalysed by histidinol-phosphatase (PHP family): KG087_05820.
9) L-Histidinol => L-Histidinal. L-Histidinol + NAD+ <=> L-Histidinal + NADH + H+ (R03012, EC 1.1.1.23). Catalysed by histidinol dehydrogenase: hisD (KG087_06900).
10) L-Histidinal => L-Histidine. L-Histidinal + H2O + NAD+ <=> L-Histidine + NADH + H+ (R01163, EC 1.1.1.23). Catalysed by histidinol dehydrogenase: hisD.

This pathway is Histidine metabolism - Lacticaseibacillus zeae.
KEGG pathway lze00340
Class: Metabolism > Amino acid metabolism

[Modules complete in this genome]
Histidine biosynthesis, PRPP => histidine (M00026)
